Organism: Lupinus albus
Source: MapMan bin assignment (PLAZA 5.0)

ATP-dependent helicase (2):
Lalb_Chr21g0315281, Lalb_Chr02g0155341

LOS4 helicase-regulatory factor (1):
Lalb_Chr08g0230861

Regulatory factor (1):
Lalb_Chr13g0295751

MapMan bin: RNA processing > messenger ribonucleoparticle (mRNP) export > mRNP remodeling
Identifier: 16.10.3
Parent bin: RNA processing > messenger ribonucleoparticle (mRNP) export
Child terms with annotated genes: RNA processing > messenger ribonucleoparticle (mRNP) export > mRNP remodeling > ATP-dependent helicase (DBP5/LOS4) (2); RNA processing > messenger ribonucleoparticle (mRNP) export > mRNP remodeling > LOS4 helicase-regulatory factor (GLE1) (1); RNA processing > messenger ribonucleoparticle (mRNP) export > mRNP remodeling > regulatory factor (LNO1) (1)
